One subsystem of Pcoprophilum (Penicillium-GEMs), a genome-scale metabolic model of Penicillium coprophilum: 6 reactions and 1 gene.
The model file names no subsystems; reactions are grouped by the subsystem or pathway that their identifiers have in BiGG, VMH, KEGG or MetaCyc, so a group may be only a fragment of its pathway.

- H+ + malonyl-CoA + a decanoyl-[acp] → a 3-oxo-dodecanoyl-[acp] + CoA + CO2 in the CCO-CYTOSOL. no name ENZRXN-15300, encoded by PENSP1T00000006381.
- an octanoyl-[acp] + malonyl-CoA + H+ → CO2 + a 3-oxo-decanoyl-[acp] + CoA in the CCO-CYTOSOL. no name ENZRXN-15299, encoded by PENSP1T00000006381.
- H+ + a dodecanoyl-[acp] + malonyl-CoA → a 3-oxo-myristoyl-[acp] + CoA + CO2 in the CCO-CYTOSOL. no name ENZRXN-21695, encoded by PENSP1T00000006381.
- H+ + a butyryl-[acp] + malonyl-CoA → CoA + a 3-oxo-hexanoyl-[acp] + CO2 in the CCO-CYTOSOL. no name ENZRXN-15297, encoded by PENSP1T00000006381.
- a myristoyl-[acp] + H+ + malonyl-CoA → CoA + CO2 + a 3-oxo-palmitoyl-[acp] in the CCO-CYTOSOL. no name ENZRXN-15302, encoded by PENSP1T00000006381.
- a hexanoyl-[acyl-carrier-protein] + malonyl-CoA + H+ → CO2 + a 3-oxo-octanoyl-[acp] + CoA in the CCO-CYTOSOL. no name ENZRXN-21692, encoded by PENSP1T00000006381.

Subsystem: palmitate biosynthesis I (animals and fungi)